Organism: Rattus norvegicus (translated from human by orthology)

Regulation collected from pathway and interaction resources:
- Signalling regulators without a cited paper, each acts on [this gene product]: Erbb2 [PhosphoPoint]
- A0A0G2JSI8 regulates transcription of [this gene product] [HTRIdb; PMID 20610535]

Target: A6J4I8
Identifier: A6J4I8